Sec pathway in Polynucleobacter asymbioticus QLW-P1DMWA-1

Genome GCF_000016345.1 (Betaproteobacteria); 8 of 9 orthologous groups present.

- SecA, Preprotein translocase subunit SecA (COG0653): PNUC_RS00950 (WP_011902022.1, 921 aa)
- SecB, Preprotein translocase subunit SecB (COG1952): PNUC_RS10080 (WP_011903780.1, 173 aa)
- SecE, Preprotein translocase subunit SecE (COG0690): PNUC_RS00250 (WP_011901888.1, 125 aa)
- SecG, Protein translocase subunit SecG (COG1314): PNUC_RS05495 (WP_011902893.1, 114 aa)
- SecY, Preprotein translocase subunit SecY (COG0201): PNUC_RS00415 (WP_011901920.1, 445 aa)
- Srp, Signal recognition particle GTPase Srp/Ffh (COG0541): PNUC_RS01075 (WP_011902047.1, 460 aa)
- FtsY, Signal recognition particle GTPase FtsY (COG0552): PNUC_RS09995 (WP_011903763.1, 296 aa)
- YidC, Membrane protein insertase Oxa1/YidC/SpoIIIJ (COG0706): PNUC_RS10795 (WP_011903919.1, 557 aa)
Not found in this genome: Oxa1 (COG1422)
